A KEGG organism pathway
Organism: Opisthocomus hoazin (hoatzin) (Eukaryotes > Animals > Birds > other Neoaves)
Genes are placed on KEGG's reference pathway by orthology. The organism may not use every step.

Reactions:
Riboflavin => FMN. ATP + Riboflavin <=> ADP + FMN (R00549, EC 2.7.1.26). Catalysed by riboflavin kinase: 104333389, 104333400.
FMN => Riboflavin. FMN + H2O <=> Riboflavin + Orthophosphate (R00548, EC 3.1.3.2). Catalysed by low molecular weight phosphotyrosine protein phosphatase: ACP1 (104338243); lysosomal acid phosphatase: ACP2 (104328088).
FAD => FMN. FAD + H2O <=> AMP + FMN (R00160, EC 3.6.1.9). Catalysed by ectonucleotide pyrophosphatase/phosphodiesterase family member 1/3: ENPP3 (104327096), ENPP1 (104327097).

This pathway is Riboflavin metabolism - Opisthocomus hoazin (hoatzin).
KEGG pathway oha00740
Class: Metabolism > Metabolism of cofactors and vitamins
